Organism: Anaeromyxobacter diazotrophicus. Proteins placed by automatic annotation (unreviewed entries).

Member: glycerol-3-phosphate dehydrogenase [NAD(P)(+)] (EC 1.1.1.94); glycerol-3-phosphate dehydrogenase (NAD(+)) (EC 1.1.1.8). Genes: gpsA (AMYX_32270, A0A7I9VPZ3)
  sn-glycerol 3-phosphate + NAD(+) = dihydroxyacetone phosphate + NADH + H(+) [RHEA:11092]
  sn-glycerol 3-phosphate + NADP(+) = dihydroxyacetone phosphate + NADPH + H(+) [RHEA:11096]

Pathway: glycerophospholipid metabolism (membrane lipid metabolism) in Anaeromyxobacter diazotrophicus.
